Citrate cycle (TCA cycle) - Roseburia faecis
KEGG pathway rfc00020
Organism: Roseburia faecis (Prokaryotes > Bacteria > Clostridia > Roseburia)
Derived from the reference map by orthology, which does not show that the pathway is active here.
Class: Metabolism > Carbohydrate metabolism

The citrate cycle (TCA cycle, Krebs cycle) is an important aerobic pathway for the final steps of the oxidation of carbohydrates and fatty acids. The cycle starts with acetyl-CoA, the activated form of acetate, derived from glycolysis and pyruvate oxidation for carbohydrates and from beta oxidation of fatty acids. The two-carbon acetyl group in acetyl-CoA is transferred to the four-carbon compound of oxaloacetate to form the six-carbon compound of citrate. In a series of reactions two carbons in citrate are oxidized to CO2 and the reaction pathway supplies NADH for use in the oxidative phosphorylation and other metabolic processes. The pathway also supplies important precursor metabolites including 2-oxoglutarate. At the end of the cycle the remaining four-carbon part is transformed back to oxaloacetate. According to the genome sequence data, many organisms seem to lack genes for the full cycle, but contain genes for specific segments.

## Citrate cycle, first carbon oxidation, oxaloacetate => 2-oxoglutarate (module M00010, partly present)
(1) Oxaloacetate + Acetyl-CoA <=> Citrate. Citrate + CoA <=> Acetyl-CoA + H2O + Oxaloacetate (R00351, EC 2.3.3.3, 2.3.3.5). Catalysed by 2-methylcitrate synthase: ACIRUI_05505; citrate (Re)-synthase: ACIRUI_03515.
(2) Citrate <=> Isocitrate. Reaction R01325 then R01900 or R01324. No gene is listed for this step.
(3) Isocitrate => 2-Oxoglutarate. Isocitrate + NADP+ <=> Oxalosuccinate + NADPH + H+ (R01899, EC 1.1.1.42). Catalysed by isocitrate dehydrogenase: ACIRUI_03505. Then: Oxalosuccinate <=> 2-Oxoglutarate + CO2 (R00268, EC 1.1.1.42). Catalysed by isocitrate dehydrogenase: ACIRUI_03505. Alternatively: Isocitrate + NADP+ <=> 2-Oxoglutarate + CO2 + NADPH + H+ (R00267, EC 1.1.1.42). Catalysed by isocitrate dehydrogenase: ACIRUI_03505.

## Further reactions
  Fumarate <=> (S)-Malate. (S)-Malate <=> Fumarate + H2O (R01082, EC 4.2.1.2). Catalysed by fumarate hydratase subunit alpha: ACIRUI_11495; fumarate hydratase subunit beta: ACIRUI_11500.
  Pyruvate <=> Acetyl-CoA. 2 Reduced ferredoxin + Acetyl-CoA + CO2 + 2 H+ <=> 2 Oxidized ferredoxin + Pyruvate + CoA (R01196, EC 1.2.7.1). Catalysed by pyruvate-ferredoxin/flavodoxin oxidoreductase: nifJ (ACIRUI_05000).
  Oxaloacetate => Phosphoenolpyruvate. ATP + Oxaloacetate <=> ADP + Phosphoenolpyruvate + CO2 (R00341, EC 4.1.1.49). Catalysed by phosphoenolpyruvate carboxykinase (ATP): pckA (ACIRUI_00355).

## Modules complete in this genome
  Gluconeogenesis, oxaloacetate => fructose-6P (M00003)
  Pyruvate oxidation, pyruvate => acetyl-CoA (M00307)
